Flp/Tad pili in Azospirillum brasilense Sp 7

Genome GCF_001315015.1 (Alphaproteobacteria); 10 of 12 orthologous groups present.

- CpaA, Flp/Tad pilus assembly peptidase CpaA/TadV (COG4960): AMK58_RS25085 (WP_059399598.1, 190 aa)
- CpaB, Flp/Tad pilus assembly protein CpaB/RcpC (COG3745): AMK58_RS25090 (WP_211107378.1, 292 aa)
- CpaC, Flp/Tad pilus assembly secretin CpaC/RcpA (COG4964): AMK58_RS25095 (WP_059399600.1, 486 aa)
- CpaE, Flp/Tad pilus assembly ATPase CpaE/TadZ, contains N-terminal REC/TadZ_N domain (COG4963): AMK58_RS25105 (WP_059399602.1, 403 aa)
- CpaF, Flp/Tad pilus assembly ATPase CpaF/TadA (COG4962): AMK58_RS25110 (WP_059399603.1, 464 aa)
- Flp, Flp/Tad pilus pilin protein Flp (COG3847): AMK58_RS25080 (WP_051140969.1, 70 aa)
- TadB, Flp/Tad pilus assembly platform protein TadB (COG4965): AMK58_RS25115 (WP_051140973.1, 321 aa)
- TadC, Flp/Tad pilus assembly platform protein TadC (COG2064): AMK58_RS31160 (WP_059399604.1, 340 aa)
- TadD, Flp/Tad pilus assembly pilotin TadD, contains TPR repeats (COG5010): AMK58_RS00880 (WP_059399023.1, 634 aa), AMK58_RS05335 (WP_059398693.1, 556 aa), AMK58_RS09760 (WP_236778101.1, 153 aa), AMK58_RS10175 (WP_059398863.1, 872 aa), AMK58_RS14505 (WP_059399108.1, 1263 aa), AMK58_RS14870 (WP_059399131.1, 484 aa), AMK58_RS18280 (WP_035679000.1, 429 aa), AMK58_RS18285 (WP_035679105.1, 1201 aa), AMK58_RS18295 (WP_236778229.1, 1994 aa), AMK58_RS25125 (WP_059399605.1, 276 aa)
- TadE, Flp/Tad pilus assembly protein TadE/TadG (TadG includes C-terminal von Willebrand factor A (vWFA) domain) (COG4961): AMK58_RS25140 (WP_079285407.1, 480 aa)
Not found in this genome: RcpB (COG6008), TadF (COG6007)
